UDP-alpha-D-glucuronate biosynthesis in Mariniphaga anaerophila

Class: Nucleotide-sugar biosynthesis. Proteins placed by automatic annotation (unreviewed entries).

Sub-pathway: UDP-alpha-D-glucuronate from UDP-alpha-D-glucose
Step 1 of 1: UDP-glucose 6-dehydrogenase (EC 1.1.1.22). Genes: SAMN05444274_11065 (A0A1M5EX18)
  UDP-alpha-D-glucose + 2 NAD(+) + H2O = UDP-alpha-D-glucuronate + 2 NADH + 3 H(+) [RHEA:23596]
